Glutathione biosynthesis in Microbotryum silenes-dioicae

Class: Sulfur metabolism. Proteins placed by automatic annotation (unreviewed entries).

Sub-pathway: glutathione from L-cysteine and L-glutamate
Step 1 of 2: glutamate--cysteine ligase (EC 6.3.2.2). Genes: BQ5605_C025g10007 (BQ5605_C025G10007, A0A2X0PFU2)
  L-cysteine + L-glutamate + ATP = gamma-L-glutamyl-L-cysteine + ADP + phosphate + H(+) [RHEA:13285]
Step 2 of 2: glutathione synthase (EC 6.3.2.3). Genes: BQ5605_C014g07539 (BQ5605_C014G07539, A0A2X0MNK9)
  gamma-L-glutamyl-L-cysteine + glycine + ATP = glutathione + ADP + phosphate + H(+) [RHEA:13557]
